Taurine and hypotaurine metabolism - Bacillus arachidis
KEGG pathway bard00430
Organism: Bacillus arachidis (Prokaryotes > Bacteria > Bacilli > Bacillus)
Projected from a reference pathway through KEGG orthologs, so not all of it need apply to this organism.
Class: Metabolism > Metabolism of other amino acids

Phosphate acetyltransferase-acetate kinase pathway, acetyl-CoA => acetate (module M00579, complete in this genome):
Step 1: Acetyl-CoA <=> Acetyl phosphate. Acetyl-CoA + Orthophosphate <=> CoA + Acetyl phosphate (R00230, EC 2.3.1.8). Catalysed by phosphate acetyltransferase: pta (QRY57_26445); putative phosphotransacetylase: QRY57_14580.
Step 2: Acetyl phosphate <=> Acetate. ATP + Acetate <=> ADP + Acetyl phosphate (R00315, EC 2.7.2.1). Catalysed by acetate kinase: QRY57_22800.

Further reactions:
L-Glutamate => 2-Oxoglutarate. L-Glutamate + NAD+ + H2O <=> 2-Oxoglutarate + Ammonia + NADH + H+ (R00243, EC 1.4.1.2). Catalysed by glutamate dehydrogenase: QRY57_08520, gudB (QRY57_09225).
Taurine + Pyruvate <=> Sulfoacetaldehyde + L-Alanine (R05652, EC 2.6.1.77). Catalysed by taurine-pyruvate aminotransferase: QRY57_17265, QRY57_09800.
L-Alanine <=> Pyruvate. L-Alanine + NAD+ + H2O <=> Pyruvate + Ammonia + NADH + H+ (R00396, EC 1.4.1.1). Catalysed by alanine dehydrogenase: ald (QRY57_17070), ald (QRY57_22730), ald (QRY57_04775).

Compounds on the reference map, across all species:
Pyruvate; Acetyl-CoA; L-Glutamate; 2-Oxoglutarate; Acetate; L-Alanine; Acetaldehyde; Sulfite; L-Cysteine; Acetyl phosphate; Taurine; L-Cysteate; Hypotaurine; Sulfoacetaldehyde; 3-Sulfino-L-alanine; Cysteamine; Taurocyamine; N-Phosphotaurocyamine; Taurocholate; 2-Hydroxyethanesulfonate; 5-L-Glutamyl-taurine; Aminoacetaldehyde; Sulfoacetate; Sulfoacetyl-CoA

Modules complete in this genome:
Phosphate acetyltransferase-acetate kinase pathway, acetyl-CoA => acetate (M00579)

Related pathways:
Cysteine and methionine metabolism; Cyanoamino acid metabolism; Glutathione metabolism; Pyruvate metabolism; Sulfur metabolism
